A KEGG organism pathway
Organism: Dalotia coriaria (greenhouse rove beetle) (Eukaryotes > Animals > Insects > Coleoptera)
The steps and any description are KEGG's general ones. This genome's genes are matched to them by orthology.
Only part of this genome's gene assignments is listed here.

Interactions and regulation (reference wiring, genes placed by orthology)
- Key: -> activation, -| inhibition, => induced expression, =| repressed expression, --- binding, -+- dissociation, ..> indirect effect, -/- lost interaction, ... state change.
- LanB2/135796881 [LAMB1] -> 135803942 [ITGB1]
- 135796627 [COL4A] -> 135803942 [ITGB1]
- LanB2/135796881 [LAMB1] -> 135803942 [ITGB1]
- 135796627 [COL4A] -> 135803942 [ITGB1]
- LanB2/135796881 [LAMB1] -> 135803942 [ITGB1]
- LanB2/135796881 [LAMB1] -> 135803942 [ITGB1]
- 135796627 [COL4A] -> 135803942 [ITGB1]
- 135796627 [COL4A] -> 135803942 [ITGB1]
- LanB2/135796881 [LAMB1] -> 135803942 [ITGB1]
- LanB2/135796627 [COL4A]/135796881 [LAMB1] -> 135803942 [ITGB1]
- 135803942 [ITGB1] -> cher; Vinc; Actn; the complex of stck + 135795045 [ILK]/135802267 [ILK]; 135793913 [SRC]/135802198 [SRC]
- Vinc -> 135794841 [ACTB_G1]/135799359 [ACTB_G1]
- cher -> 135794841 [ACTB_G1]/135799359 [ACTB_G1]
- the complex of stck + 135795045 [ILK]/135802267 [ILK] -> 135794841 [ACTB_G1]/135799359 [ACTB_G1]
- Actn -> 135794841 [ACTB_G1]/135799359 [ACTB_G1]
- 135791000 [RAC1]/135791405 [RAC1]/135794336 [RAC1] -> 135794841 [ACTB_G1]/135799359 [ACTB_G1] (indirect effect)
- 135796584 [CDC42] -> 135794841 [ACTB_G1]/135799359 [ACTB_G1] (indirect effect)

Genes
- arm (135803924): catenin beta 1 [K02105]
- Egfr (135793350): epidermal growth factor receptor [K04361; EC 2.7.10.1]
- 135791000: ras-related C3 botulinum toxin substrate 1-like [K04392]
- 135791405: ras-related C3 botulinum toxin substrate 1-like [K04392]
- 135794336: ras-related protein Rac1 [K04392]
- 135796584: cdc42 homolog [K04393]
- cher (135797264): (RefSeq) filamin-A isoform X1 [K04437]
- LanB2 (135796023): laminin, gamma 1 [K05635]
- 135796881: laminin, beta 1 [K05636]
- 135794841: actin, muscle [K05692]
- 135799359: actin-5C [K05692]
- Actn (135792725): (RefSeq) alpha-actinin, sarcomeric isoform X1 [K05699]
- Vinc (135792767): (RefSeq) vinculin isoform X1 [K05700]
- 135793913: tyrosine-protein kinase Src64B-like isoform X1 [K05704; EC 2.7.10.2]
- 135802198: tyrosine-protein kinase Src64B-like isoform X1 [K05704; EC 2.7.10.2]
- 135803942: integrin beta 1 [K05719]
- 135796627: LOW QUALITY PROTEIN: collagen alpha-1(III) chain-like [K06237]
- 135795045: integrin-linked protein kinase-like [K06272; EC 2.7.11.1]
- 135802267: integrin-linked protein kinase-like [K06272; EC 2.7.11.1]
- Tor (135795905): serine/threonine-protein kinase mTOR [K07203; EC 2.7.11.1]
- stck (135801461): LIM and senescent cell antigen-like-containing domain protein 1/2 [K23354]

The pathway described above: Integrin signaling - Dalotia coriaria (greenhouse rove beetle)
KEGG pathway dcor04518
